beta-Lactam resistance - Mycolicibacter virginiensis
KEGG pathway mvm01501
Organism: Mycolicibacter virginiensis (Prokaryotes > Bacteria > Actinomycetota > Mycolicibacter)
Genes are placed on KEGG's reference pathway by orthology. The organism may not use every step.
Class: Human Diseases > Drug resistance: antimicrobial

## Interactions and regulation (reference wiring, genes placed by orthology)
* MJO54_01115 [nagZ] indirectly inhibits MJO54_11125 [blaI].
* beta-Lactam antibiotics inhibits MJO54_09745 [ftsI].
* beta-Lactam antibiotics activates MJO54_11120 [blaR1].
* MJO54_11120 [blaR1] inhibits MJO54_11125 [blaI].

## Genes
* MJO54_01115: glycoside hydrolase family 3 protein [K01207; EC 3.2.1.52]
* MJO54_11120: M56 family metallopeptidase [K02172]
* MJO54_11125: BlaI/MecI/CopY family transcriptional regulator [K02171]
* MJO54_09745: penicillin-binding protein 2 [K03587; EC 3.4.16.4]
